Fatty acid beta-oxidation in Gordonia humi

Class: Lipid metabolism. Proteins placed by automatic annotation (unreviewed entries).

Member: enoyl-CoA hydratase (EC 4.2.1.17). Genes: BKA16_002965 (A0A840F1S0)
  a (3S)-3-hydroxyacyl-CoA = a (2E)-enoyl-CoA + H2O [RHEA:16105]
  a 4-saturated-(3S)-3-hydroxyacyl-CoA = a (3E)-enoyl-CoA + H2O [RHEA:20724]
Member: enoyl-CoA hydratase (EC 4.2.1.17); 3-hydroxyacyl-CoA dehydrogenase (EC 1.1.1.35). Genes: BKA16_000032 (A0A840EZA7)
  a (3S)-3-hydroxyacyl-CoA = a (2E)-enoyl-CoA + H2O [RHEA:16105]
  a (3S)-3-hydroxyacyl-CoA + NAD(+) = a 3-oxoacyl-CoA + NADH + H(+) [RHEA:22432]
  a 4-saturated-(3S)-3-hydroxyacyl-CoA = a (3E)-enoyl-CoA + H2O [RHEA:20724]
Member: 3-hydroxyacyl-CoA dehydrogenase (EC 1.1.1.35). Genes: BKA16_002884 (A0A840EXE1)
  a (3S)-3-hydroxyacyl-CoA + NAD(+) = a 3-oxoacyl-CoA + NADH + H(+) [RHEA:22432]
